Metabolic network bigg_iEK1008 of Mycobacterium tuberculosis (strain ATCC 25618 / H37Rv): one group of reactions.

- D-serine deaminase (SERD_D): D-serine => pyruvate + NH4(+) [cytoplasm]. Genes: sdaA
- L-threonine deaminase (THRD_L): L-threonine => 2-oxobutanoate + NH4(+) [cytoplasm]. Genes: ilvA
- Dihydrodipicolinate synthase (DHDPS): pyruvate + L-aspartate 4-semialdehyde => H(+) + (S)-2,3-dihydrodipicolinate + 2 H2O [cytoplasm]. Genes: dapA
- Argininosuccinate lyase (ARGSL): Argininosuccinic acid => H(+) + fumarate + L-arginine [cytoplasm]. Genes: argH
- Pyridoxal 5-phosphate synthase (PYDXS): glyceraldehyde 3-phosphate + D-ribulose 5-phosphate + L-glutamine => pyridoxal 5'-phosphate + 3 H(+) + L-glutamate + phosphate + 3 H2O [cytoplasm]. Genes: MTCY1A10.27 and snoP
- L-serine deaminase (SERD_L): L-serine => pyruvate + NH4(+) [cytoplasm]. Genes: sdaA
- Imidazole-glycerol-3-phosphate synthase (IG3PS): 5-[(5-phospho-1-deoxy-D-ribulos-1-ylimino)methylamino]-1-(5-phospho-beta-D-ribosyl)imidazole-4-carboxamide + L-glutamine => 5-amino-1-(5-phospho-beta-D-ribosyl)imidazole-4-carboxamide + D-erythro-1-(imidazol-4-yl)glycerol 3-phosphate + H(+) + L-glutamate [cytoplasm]. Genes: hisH and hisF
- Adenylosuccinate lyase (ADSL2r): 5-amino-1-(5-phospho-beta-D-ribosyl)imidazole-4-carboxamide + fumarate <=> (2S)-2-[5-amino-1-(5-phospho-beta-D-ribosyl)imidazole-4-carboxamido]succinate [cytoplasm]. Genes: purB
- Adenylsuccinate lyase (ADSL1r): N6-(1,2-Dicarboxyethyl)-AMP <=> AMP + 4 H(+) + fumarate [cytoplasm]. Genes: purB

Group: Lyases: carbon-nitrogen lyases (EC 4.3)
